A KEGG organism pathway
Organism: Salinimonas iocasae (Prokaryotes > Bacteria > other Gammaproteobacteria > Salinimonas)
Genes are placed on KEGG's reference pathway by orthology. The organism may not use every step.

## Interactions and regulation (reference wiring, genes placed by orthology)
Orthophosphate is linked to the complex of pstB + pstA + FBQ74_13745 [pstC] + FBQ74_14200 [pstS] (relation type not given).
Capsular polysaccharide is linked to the complex of FBQ74_13080 [kpsM] + FBQ74_13085 [kpsT] + FBQ74_13090 [kpsE] (relation type not given).
Sodium cation is linked to the complex of FBQ74_11860 [natA] + FBQ74_11855 [natB] (relation type not given).
Fe3+ is linked to the complex of FBQ74_01860 [afuC] + FBQ74_01865 [afuB] + FBQ74_01870 [afuA] (relation type not given).
Molybdate is linked to the complex of FBQ74_06985 [modC] + modB + modA (relation type not given).
Lipoprotein is linked to the complex of lolD + lolE/FBQ74_10185 [lolC_E_F] (relation type not given).
Lipopolysaccharide is linked to the complex of lptB + lptG + lptF (relation type not given).
Heme is linked to the complex of ccmA + ccmB + FBQ74_13145 [ccmC] (relation type not given).
L-Valine/L-Leucine/L-Isoleucine is linked to FBQ74_13810 [livK] (relation type not given).
Phospholipid is linked to the complex of FBQ74_13915 [mlaF] + mlaE + FBQ74_13900 [mlaC] + mlaD + FBQ74_13895 [mlaB] (relation type not given).
Vitamin B12 is linked to the complex of FBQ74_11335 [btuD] + FBQ74_11340 [btuC] + FBQ74_04040 [btuF] (relation type not given).

## Genes
modA (FBQ74_06975): molybdate ABC transporter substrate-binding protein [K02020]
modB (FBQ74_06980): molybdate ABC transporter permease subunit [K02018]
FBQ74_06985: ATP-binding cassette domain-containing protein [K02017; EC 7.3.2.5]
FBQ74_01870: extracellular solute-binding protein [K02012]
FBQ74_01865: iron ABC transporter permease [K02011]
FBQ74_01860: ABC transporter ATP-binding protein [K02010; EC 7.2.2.7]
FBQ74_13900: ABC transporter substrate-binding protein [K07323]
mlaD (FBQ74_13905): outer membrane lipid asymmetry maintenance protein MlaD [K02067]
mlaE (FBQ74_13910): lipid asymmetry maintenance ABC transporter permease subunit MlaE [K02066]
FBQ74_13895: STAS domain-containing protein [K07122]
FBQ74_13915: ATP-binding cassette domain-containing protein [K02065]
FBQ74_14200: phosphate ABC transporter substrate-binding protein [K02040]
FBQ74_13745: ABC transporter permease subunit [K02037]
pstA (FBQ74_13740): phosphate ABC transporter permease PstA [K02038]
pstB (FBQ74_13735): phosphate ABC transporter ATP-binding protein [K02036; EC 7.3.2.1]
FBQ74_13810: ABC transporter substrate-binding protein [K01999]
sapA (FBQ74_12325): peptide ABC transporter substrate-binding protein SapA [K19226]
FBQ74_12330: ABC transporter permease [K19227]
FBQ74_12335: ABC transporter permease subunit [K19228]
FBQ74_12340: ATP-binding cassette domain-containing protein [K19229]
FBQ74_12345: ATP-binding cassette domain-containing protein [K19230]
FBQ74_04040: cobalamin-binding protein [K06858]
FBQ74_11340: iron ABC transporter permease [K06073]
FBQ74_11335: ATP-binding cassette domain-containing protein [K06074; EC 7.6.2.8]
FBQ74_13090: capsule biosynthesis protein [K10107]
FBQ74_13080: ABC transporter [K09688]
FBQ74_13085: ABC transporter ATP-binding protein [K09689; EC 7.6.2.12]
FBQ74_11855: ABC transporter permease [K09696]
FBQ74_11860: ATP-binding cassette domain-containing protein [K09697; EC 7.2.2.4]
lolE (FBQ74_09890): lipoprotein-releasing ABC transporter permease subunit LolE [K09808]
FBQ74_10185: lipoprotein-releasing ABC transporter permease subunit [K09808]
lolD (FBQ74_09895): lipoprotein-releasing ABC transporter ATP-binding protein LolD [K09810; EC 7.6.2.-]
ccmD (FBQ74_13140): heme exporter protein CcmD [K02196]
FBQ74_13145: heme ABC transporter permease [K02195]
ccmB (FBQ74_13150): heme exporter protein CcmB [K02194]
ccmA (FBQ74_13155): cytochrome c biogenesis heme-transporting ATPase CcmA [K02193; EC 7.6.2.5]
lptF (FBQ74_03825): LPS export ABC transporter permease LptF [K07091]
lptG (FBQ74_03820): LPS export ABC transporter permease LptG [K11720]
lptB (FBQ74_13945): LPS export ABC transporter ATP-binding protein [K06861; EC 7.5.2.5]
ftsX (FBQ74_02065): cell division protein FtsX [K09811]
ftsE (FBQ74_02060): cell division ATP-binding protein FtsE [K09812]
msbA (FBQ74_08880): lipid [K11085; EC 7.5.2.6]
FBQ74_02175: peptidase domain-containing ABC transporter [K13409]
FBQ74_11315: ABC transporter ATP-binding protein/permease [K24821]
FBQ74_01835: ABC transporter ATP-binding protein [K18893]
FBQ74_15995: ATP-binding cassette domain-containing protein [K16012]
FBQ74_16000: ATP-binding cassette domain-containing protein [K16013]

Name of this pathway: ABC transporters - Salinimonas iocasae
KEGG pathway salk02010
Class: Environmental Information Processing > Membrane transport
